xylan biosynthesis

Organism: Kalanchoe laxiflora
Source: KlaxifloraCyc enzyme list, placed on PMN pathways by enzyme name (computationally predicted pathway/genome database)

Reaction steps:
1. UDP-α-D-xylose + a (1→4)-β-D-xylan => UDP + a (1→4)-β-D-xylan (EC 2.4.2.24; RXN-9104)
   enzyme: alpha-xylosyltransferase, encoded by Kalax.0036s0152, Kalax.0781s0013, Kalax.0158s0031, Kalax.0578s0002, Kalax.0082s0032, Kalax.0054s0026, Kalax.0103s0040, Kalax.0560s0015, Kalax.0892s0006, Kalax.1103s0010, Kalax.0653s0020, Kalax.0191s0002, Kalax.0010s0085, Kalax.0185s0005, Kalax.0927s0003, Kalax.0564s0007, Kalax.0786s0005, Kalax.0637s0016, Kalax.0195s0007, Kalax.0017s0128, Kalax.0321s0014, Kalax.0365s0024, Kalax.1589s0003
2. UDP-α-D-glucuronate + a (1→4)-β-D-xylan => a glucuronoxylan + UDP (EC 2.4.1; RXN-9094)
   no enzyme is linked to this step in the database
3. UDP-β-L-arabinopyranose + a (1→4)-β-D-xylan => an arabinoxylan + UDP (EC 2.4.2; RXN-9093)
   no enzyme is linked to this step in the database
   follows step 1

Genes (23): Kalax.0036s0152, Kalax.0781s0013, Kalax.0158s0031, Kalax.0578s0002, Kalax.0082s0032, Kalax.0054s0026, Kalax.0103s0040, Kalax.0560s0015, Kalax.0892s0006, Kalax.1103s0010, Kalax.0653s0020, Kalax.0191s0002, Kalax.0010s0085, Kalax.0185s0005, Kalax.0927s0003, Kalax.0564s0007, Kalax.0786s0005, Kalax.0637s0016, Kalax.0195s0007, Kalax.0017s0128, Kalax.0321s0014, Kalax.0365s0024, Kalax.1589s0003

Identifier: PWY-5800
Pathway class: Secondary Cell Wall
Linked pathways: UDP-α-D-xylose -> UDP-α-D-xylose biosynthesis
Evidence in the reference record: experimental
References: PMID 17944810

Summary (from the reference record of this pathway):
Xylans are a major group of hemicellulose present in the plant cell wall especially in the secondary cell wall and considered to be the second most abundant biopolymer in the plant kingdom. They consist of an β-(1- 4) linked D-xylosyl back bone partially substituted on C2 or C3 position with α- linked L-arabinose or acetyl esters or 4-O-methyl D-glucuronate or D-glucuronate. The ratio and type of substitution vary from plant to plant and even between cell types with in the same plant. While the primary cell walls of dicot plants have α-D-glucuronate (GlcA) and/or 4-O-methyl-α-D-glucuronate (4-O-Me-GlcA) residues as at O-2 of one out of every 6 to 12 xylosyl residue, the xylans in primary walls of grasses have abundant α-L-arabinofuranosyl side chains attached through (1-3) and (1-2) linkages and have only a small amount of glucuronosyl side chains[PMID 11469588].
